Organism: Acer truncatum
Source: MapMan bin assignment (PLAZA 5.0)

Genes assigned to this bin (2):
- Atru.chr10.1590
- Atru.chr6.2764

MapMan bin: Protein biosynthesis > ribosome biogenesis > large ribosomal subunit (LSU) > LSU proteome > component RPL11
Identifier: 17.1.2.1.11
Parent bin: Protein biosynthesis > ribosome biogenesis > large ribosomal subunit (LSU) > LSU proteome
